A KEGG organism pathway
Organism: Sediminicoccus rosea (Prokaryotes > Bacteria > Alphaproteobacteria > Sediminicoccus)
Projected from a reference pathway through KEGG orthologs, so not all of it need apply to this organism.

Reactions:
* epsilon-Caprolactone => 6-Hydroxyhexanoic acid. epsilon-Caprolactone + H2O <=> 6-Hydroxyhexanoic acid (R03751, EC 3.1.1.17). Catalysed by gluconolactonase: LHU95_08310, LHU95_09950, LHU95_21060.
* Adipyl-CoA => 5-Carboxy-2-pentenoyl-CoA. Adipyl-CoA + FAD <=> 5-Carboxy-2-pentenoyl-CoA + FADH2 (R06943, EC 1.3.99.-). Catalysed by acyl-CoA dehydrogenase: LHU95_06000.
* 5-Carboxy-2-pentenoyl-CoA => (3S)-3-Hydroxyadipyl-CoA. 5-Carboxy-2-pentenoyl-CoA + H2O <=> (3S)-3-Hydroxyadipyl-CoA (R06942, EC 4.2.1.17). Catalysed by enoyl-CoA hydratase: LHU95_18385.
* Cyclohexyl isocyanide => N-Cyclohexylformamide. N-Cyclohexylformamide <=> Cyclohexyl isocyanide + H2O (R05771, EC 4.2.1.103). Catalysed by cyclohexyl-isocyanide hydratase: LHU95_03515, LHU95_04580.

Compounds on the reference map, across all species:
Cyclohexanone; Cyclohexylamine; Cyclohexanol; 2-Hydroxycyclohexan-1-one; N-(6-Aminohexanoyl)-6-aminohexanoate; epsilon-Caprolactone; 3-Oxoadipyl-CoA; 6-Aminohexanoate; Cyclohexylsulfamate; 6-Hydroxyhexan-6-olide; trans-1,2-Cyclohexanediol; 1,8-Diazacyclotetradecane-2,9-dione; Adipate semialdehyde; 6-Hydroxyhexanoic acid; Adipate; Cyclohexane-1,2-dione; epsilon-Caprolactam; Cyclohexane; N-Cyclohexylformamide; Cyclohexyl isocyanide; cis-1,2-Cyclohexanediol; Adipyl-CoA; 5-Carboxy-2-pentenoyl-CoA; (3S)-3-Hydroxyadipyl-CoA; [N-(6-Aminohexanoyl)]n; 6-Aminohexanoate cyclic oligomer

Name of this pathway: Caprolactam degradation - Sediminicoccus rosea
KEGG pathway srf00930
Class: Metabolism > Xenobiotics biodegradation and metabolism

Related pathways:
* Benzoate degradation
